Organism: Aeromonas hydrophila subsp. hydrophila ATCC 7966. Proteins placed by automatic annotation (unreviewed entries).

Member: UDP-N-acetylmuramate dehydrogenase (EC 1.3.1.98). Genes: murB (AHA_4041, A0KQB5)
  UDP-N-acetyl-alpha-D-muramate + NADP(+) = UDP-N-acetyl-3-O-(1-carboxyvinyl)-alpha-D-glucosamine + NADPH + H(+) [RHEA:12248]
Member: glutamate racemase (EC 5.1.1.3). Genes: murI (AHA_0075, A0KEF2)
  L-glutamate = D-glutamate [RHEA:12813]
Member: UDP-N-acetylmuramoyl-L-alanine--D-glutamate ligase (EC 6.3.2.9). Genes: murD (AHA_3886, A0KPX4)
  UDP-N-acetyl-alpha-D-muramoyl-L-alanine + D-glutamate + ATP = UDP-N-acetyl-alpha-D-muramoyl-L-alanyl-D-glutamate + ADP + phosphate + H(+) [RHEA:16429]
Member: UDP-N-acetylmuramoyl-L-alanyl-D-glutamate--2,6-diaminopimelate ligase (EC 6.3.2.13). Genes: murE (AHA_3889, A0KPX7)
  UDP-N-acetyl-alpha-D-muramoyl-L-alanyl-D-glutamate + meso-2,6-diaminopimelate + ATP = UDP-N-acetyl-alpha-D-muramoyl-L-alanyl-gamma-D-glutamyl-meso-2,6-diaminopimelate + ADP + phosphate + H(+) [RHEA:23676]
Member: peptidoglycan glycosyltransferase (EC 2.4.99.28). Genes: pbpC (AHA_1693, A0KIX8), mrcA (AHA_3195, A0KN35), mrdB (AHA_3255, A0KN95), mrcB (AHA_3530, A0KNZ9), ftsW (AHA_3885, A0KPX3)
  [GlcNAc-(1->4)-Mur2Ac(oyl-L-Ala-gamma-D-Glu-L-Lys-D-Ala-D-Ala)](n)-di-trans,octa-cis-undecaprenyl diphosphate + beta-D-GlcNAc-(1->4)-Mur2Ac(oyl-L-Ala-gamma-D-Glu-L-Lys-D-Ala-D-Ala)-di-trans,octa-cis-undecaprenyl diphosphate = [GlcNAc-(1->4)-Mur2Ac(oyl-L-Ala-gamma-D-Glu-L-Lys-D-Ala-D-Ala)](n+1)-di-trans,octa-cis-undecaprenyl diphosphate + di-trans,octa-cis-undecaprenyl diphosphate + H(+) [RHEA:23708]
Member: UDP-N-acetylmuramoyl-tripeptide--D-alanyl-D-alanine ligase (EC 6.3.2.10). Genes: murF (AHA_3888, A0KPX6)
  D-alanyl-D-alanine + UDP-N-acetyl-alpha-D-muramoyl-L-alanyl-gamma-D-glutamyl-meso-2,6-diaminopimelate + ATP = UDP-N-acetyl-alpha-D-muramoyl-L-alanyl-gamma-D-glutamyl-meso-2,6-diaminopimeloyl-D-alanyl-D-alanine + ADP + phosphate + H(+) [RHEA:28374]
Member: phospho-N-acetylmuramoyl-pentapeptide-transferase (EC 2.7.8.13). Genes: mraY (AHA_3887, A0KPX5)
  UDP-N-acetyl-alpha-D-muramoyl-L-alanyl-gamma-D-glutamyl-meso-2,6-diaminopimeloyl-D-alanyl-D-alanine + di-trans,octa-cis-undecaprenyl phosphate = di-trans,octa-cis-undecaprenyl diphospho-N-acetyl-alpha-D-muramoyl-L-alanyl-D-glutamyl-meso-2,6-diaminopimeloyl-D-alanyl-D-alanine + UMP [RHEA:28386]
Other members. Genes: AHA_0618 (A0KFX5), mviN (AHA_0680, A0KG37), AHA_1222 (A0KHL2), AHA_1318 (A0KHV8), mrdA (AHA_3254, A0KN94), AHA_3259 (A0KN99), AHA_3279 (A0KNB9), AHA_3584 (A0KP53), ftsI (AHA_3890, A0KPX8)

Pathway: peptidoglycan biosynthesis (cell wall biogenesis) in Aeromonas hydrophila subsp. hydrophila ATCC 7966.
